Pathway: Quorum sensing - Dietzia psychralcaliphila
KEGG pathway dpc02024
Organism: Dietzia psychralcaliphila (Prokaryotes > Bacteria > Actinomycetota > Dietzia)
Projected from a reference pathway through KEGG orthologs, so not all of it need apply to this organism.
Class: Cellular Processes > Cellular community - prokaryotes

Quorum sensing (QS) is a regulatory system that allows bacteria to share information about cell density and adjust gene expression accordingly. All QS bacteria produce and release chemical signal molecules called autoinducers (AIs) that increase in concentration as a function of cell density. The most commonly studied AIs belong to one of the following three categories: acylated homoserine lactones, also referred to as AI-1, used by Gram-negative bacteria; peptide signals, used by Gram-positive bacteria; and AI-2, used by both Gram-negative and Gram-positive bacteria. QS can be divided into at least 4 steps: production of AIs by the bacterial cell; release of AIs, either actively or passively, into the surrounding environment; recognition of AIs by specific receptors; and leading to changes in gene regulation once they exceed a threshold concentration. The processes controlled by QS include virulence, competence, conjugation, antibiotic production, motility, sporulation, and biofilm formation.

Genes
* A6048_06865: anthranilate synthase [K01657; EC 4.1.3.27]
* A6048_06280: 3-deoxy-7-phosphoheptulonate synthase [K01626; EC 2.5.1.54]
* A6048_10650: phospho-2-dehydro-3-deoxyheptonate aldolase [K01626; EC 2.5.1.54]
* A6048_05680: glutamate decarboxylase [K01580; EC 4.1.1.15]
* A6048_11910: ABC transporter substrate-binding protein [K02055]
* A6048_11915: hypothetical protein [K02053]
* A6048_11920: ABC transporter permease [K02053]
* A6048_11925: hypothetical protein [K02052]
* A6048_01115: long-chain fatty acid--CoA ligase [K01897; EC 6.2.1.3]
* A6048_01120: long-chain fatty acid--CoA ligase [K01897; EC 6.2.1.3]
* A6048_03325: acyl-CoA synthetase [K01897; EC 6.2.1.3]
* A6048_06255: long-chain fatty acid--CoA ligase [K01897; EC 6.2.1.3]
* A6048_14325: long-chain fatty acid--CoA ligase [K01897; EC 6.2.1.3]
* A6048_02370: Crp/Fnr family transcriptional regulator [K10914]
* A6048_08585: bifunctional diaminohydroxyphosphoribosylaminopyrimidine deaminase/5-amino-6-(5-phosphoribosylamino)uracil reductase [K11752; EC 3.5.4.26, 1.1.1.193]
* A6048_13365: peptide ABC transporter substrate-binding protein [K02035]
* A6048_13370: peptide ABC transporter substrate-binding protein [K02035]
* A6048_13600: hypothetical protein [K02035]
* A6048_13350: ABC transporter permease [K02033]
* A6048_13605: ABC transporter permease [K02033]
* A6048_13345: ABC transporter permease [K02034]
* A6048_13610: hypothetical protein [K02031, K02034]
* A6048_13355: dipeptide/oligopeptide/nickel ABC transporter ATP-binding protein [K02031]
* A6048_13360: peptide ABC transporter ATP-binding protein [K02032]
* A6048_14440: preprotein translocase YidC [K03217]
* A6048_17810: membrane protein insertase YidC [K03217]
* A6048_12800: preprotein translocase subunit SecE [K03073]
* A6048_08525: preprotein translocase subunit SecG [K03075]
* A6048_12340: preprotein translocase subunit SecY [K03076]
* A6048_08805: preprotein translocase subunit YajC [K03210]
* A6048_04685: preprotein translocase subunit SecA [K03070; EC 7.4.2.8]
* secA (A6048_07310): accessory Sec system translocase SecA2 [K03070; EC 7.4.2.8]
* A6048_09415: signal recognition particle-docking protein FtsY [K03110]
* A6048_09395: signal recognition particle protein [K03106; EC 3.6.5.4]

Compounds on the reference map, across all species
Oxygen; Orthophosphate; Sulfate; Succinate semialdehyde; 4-Aminobutanoate; L-Noradrenaline; L-Adrenaline; L-Fucose; N-Butyryl-L-homoserine lactone; N-(3-Oxooctanoyl)homoserine lactone; N-Heptanoylhomoserine lactone; N-(3-Hydroxy-7-cis-tetradecenoyl)homoserine lactone; 2-Heptyl-3-hydroxy-quinolone; AI-2; 3',5'-Cyclic diGMP; CAI-1; N-Acyl-L-homoserine lactone; cis-11-Methyl-2-dodecenoic acid; 2-Heptyl-4(1H)-quinolone; N-(4-Coumaroyl)-L-homoserine lactone; (4S)-4-Hydroxy-5-phosphooxypentane-2,3-dione; N-(3-Hydroxybutanoyl)-L-homoserine lactone; N-Hexanoyl-L-homoserine lactone; N-(3-Oxohexanoyl)-L-homoserine lactone; N-Octanoyl-L-homoserine lactone; N-3-Hydroxyoctanoyl-L-homoserine lactone; N-3-Oxo-dodecanoyl-L-homoserine lactone; cis-2-Dodecenoic acid; AIP-1; CSP; CSP; Blp; SHP2; SHP3; cCF10; iCF10; cAD1; iAD1; ComX pheromone; PhrA pentapeptide; PhrC pentapeptide; PhrE pentapeptide; PhrF pentapeptide; PhrG pentapeptide; PhrH pentapeptide; PhrK pentapeptide; NprX peptide; PapR peptide; AIP-2; AIP-3; AIP-4; AgrD peptide; AgrD1 peptide; GBAP; R-THMF
